Pathway: Nucleotide excision repair - Dickeya chrysanthemi
KEGG pathway dze03420
Organism: Dickeya chrysanthemi (Prokaryotes > Bacteria > Enterobacteria > Dickeya)
The steps and any description are KEGG's general ones. This genome's genes are matched to them by orthology.
Only part of this genome's gene assignments is listed here.
Class: Genetic Information Processing > Replication and repair

Nucleotide excision repair (NER) is a mechanism to recognize and repair bulky DNA damage caused by compounds, environmental carcinogens, and exposure to UV-light. In humans hereditary defects in the NER pathway are linked to at least three diseases: xeroderma pigmentosum (XP), Cockayne syndrome (CS), and trichothiodystrophy (TTD). The repair of damaged DNA involves at least 30 polypeptides within two different sub-pathways of NER known as transcription-coupled repair (TCR-NER) and global genome repair (GGR-NER). TCR refers to the expedited repair of lesions located in the actively transcribed strand of genes by RNA polymerase II (RNAP II). In GGR-NER the first step of damage recognition involves XPC-hHR23B complex together with XPE complex (in prokaryotes, uvrAB complex). The following steps of GGR-NER and TCR-NER are similar.

Genes
Dd1591_0801: DNA ligase, NAD-dependent [K01972; EC 6.5.1.2]
Dd1591_4144: DNA ligase (NAD(+)) [K01972; EC 6.5.1.2]
Dd1591_4164: DNA polymerase I [K02335; EC 2.7.7.7]
Dd1591_0187: DNA helicase II [K03657; EC 5.6.2.4]
Dd1591_0692: excinuclease ABC, A subunit [K03701]
Dd1591_3927: ABC transporter related [K03701]
Dd1591_2535: excinuclease ABC, B subunit [K03702]
Dd1591_1519: excinuclease ABC, C subunit [K03703]
Dd1591_1647: transcription-repair coupling factor [K03723; EC 5.6.2.4]
